# Lysine biosynthesis - Slackia heliotrinireducens
KEGG pathway shi00300
Organism: Slackia heliotrinireducens (Prokaryotes > Bacteria > Actinomycetota > Slackia)
Projected from a reference pathway through KEGG orthologs, so not all of it need apply to this organism.
Class: Metabolism > Amino acid metabolism

Lysine biosynthesis, succinyl-DAP pathway, aspartate => lysine (module M00016, partly present):
Step 1: L-Aspartate => 4-Phospho-L-aspartate. ATP + L-Aspartate <=> ADP + 4-Phospho-L-aspartate (R00480, EC 2.7.2.4). Catalysed by aspartate kinase: Shel_16060.
Step 2: 4-Phospho-L-aspartate => L-Aspartate 4-semialdehyde. L-Aspartate 4-semialdehyde + Orthophosphate + NADP+ <=> 4-Phospho-L-aspartate + NADPH + H+ (R02291, EC 1.2.1.11). Catalysed by aspartate-semialdehyde dehydrogenase: Shel_16050.
Step 3: L-Aspartate 4-semialdehyde => (2S,4S)-4-Hydroxy-2,3,4,5-tetrahydrodipicolinate. L-Aspartate 4-semialdehyde + Pyruvate <=> (2S,4S)-4-Hydroxy-2,3,4,5-tetrahydrodipicolinate + H2O (R10147, EC 4.3.3.7). Catalysed by 4-hydroxy-tetrahydrodipicolinate synthase: Shel_28170.
Step 4: (2S,4S)-4-Hydroxy-2,3,4,5-tetrahydrodipicolinate => 2,3,4,5-Tetrahydrodipicolinate. 2,3,4,5-Tetrahydrodipicolinate + NAD+ + H2O <=> (2S,4S)-4-Hydroxy-2,3,4,5-tetrahydrodipicolinate + NADH + H+ (R04198, EC 1.17.1.8). Catalysed by 4-hydroxy-tetrahydrodipicolinate reductase: Shel_28160. Alternatively: 2,3,4,5-Tetrahydrodipicolinate + NADP+ + H2O <=> (2S,4S)-4-Hydroxy-2,3,4,5-tetrahydrodipicolinate + NADPH + H+ (R04199, EC 1.17.1.8). Catalysed by 4-hydroxy-tetrahydrodipicolinate reductase: Shel_28160.
Step 5: 2,3,4,5-Tetrahydrodipicolinate => N-Succinyl-2-L-amino-6-oxoheptanedioate. Reaction R04365. No gene is listed for this step.
Step 6: N-Succinyl-2-L-amino-6-oxoheptanedioate <=> N-Succinyl-LL-2,6-diaminoheptanedioate. N-Succinyl-LL-2,6-diaminoheptanedioate + 2-Oxoglutarate <=> N-Succinyl-2-L-amino-6-oxoheptanedioate + L-Glutamate (R04475, EC 2.6.1.17). Catalysed by acetylornithine/N-succinyldiaminopimelate aminotransferase: Shel_22030.
Step 7: N-Succinyl-LL-2,6-diaminoheptanedioate => LL-2,6-Diaminoheptanedioate. N-Succinyl-LL-2,6-diaminoheptanedioate + H2O <=> Succinate + LL-2,6-Diaminoheptanedioate (R02734, EC 3.5.1.18). Catalysed by succinyl-diaminopimelate desuccinylase: Shel_02210.
Step 8: LL-2,6-Diaminoheptanedioate <=> meso-2,6-Diaminoheptanedioate. Reaction R02735. No gene is listed for this step.
Step 9: meso-2,6-Diaminoheptanedioate => L-Lysine. meso-2,6-Diaminoheptanedioate <=> L-Lysine + CO2 (R00451, EC 4.1.1.20). Catalysed by diaminopimelate decarboxylase: Shel_17190, Shel_28180.

Further reactions:
  2,3,4,5-Tetrahydrodipicolinate => N-Acetyl-L-2-amino-6-oxopimelate. 2,3,4,5-Tetrahydrodipicolinate + Acetyl-CoA + H2O <=> N-Acetyl-L-2-amino-6-oxopimelate + CoA (R04364, EC 2.3.1.89). Catalysed by tetrahydrodipicolinate N-acetyltransferase: Shel_28150.
  UDP-N-acetylmuramoyl-L-alanyl-gamma-D-glutamyl-meso-2,6-diaminopimelate => UDP-N-acetylmuramoyl-L-alanyl-D-glutamyl-6-carboxy-L-lysyl-D-alanyl-D-alanine. ATP + UDP-N-acetylmuramoyl-L-alanyl-gamma-D-glutamyl-meso-2,6-diaminopimelate + D-Alanyl-D-alanine <=> ADP + Orthophosphate + UDP-N-acetylmuramoyl-L-alanyl-D-glutamyl-6-carboxy-L-lysyl-D-alanyl-D-alanine (R04617, EC 6.3.2.10). Catalysed by UDP-N-acetylmuramoyl-tripeptide--D-alanyl-D-alanine ligase: Shel_08810.
  L-Homoserine <=> L-Aspartate 4-semialdehyde. L-Homoserine + NAD+ <=> L-Aspartate 4-semialdehyde + NADH + H+ (R01773, EC 1.1.1.3). Catalysed by homoserine dehydrogenase: Shel_26330.
  L-Homoserine <=> L-Aspartate 4-semialdehyde. L-Homoserine + NADP+ <=> L-Aspartate 4-semialdehyde + NADPH + H+ (R01775, EC 1.1.1.3). Catalysed by homoserine dehydrogenase: Shel_26330.
